Flagellar assembly - Thauera chlorobenzoica
KEGG pathway tcl02040
Organism: Thauera chlorobenzoica (Prokaryotes > Bacteria > Betaproteobacteria > Thauera)
Derived from the reference map by orthology, which does not show that the pathway is active here.
Class: Cellular Processes > Cell motility

[Genes]
- Tchl_0382: Flagellar hook-basal body complex protein FliE [K02408]
- Tchl_0381: Flagellar M-ring protein FliF [K02409]
- Tchl_0380: Flagellar motor switch protein FliG [K02410]
- Tchl_0379: Flagellar assembly protein FliH [K02411]
- Tchl_0378: Flagellum-specific ATP synthase FliI [K02412; EC 7.4.2.8]
- Tchl_0377: Flagellar protein FliJ [K02413]
- Tchl_0374: Flagellar biosynthesis protein FliL [K02415]
- Tchl_0373: Flagellar motor switch protein FliM [K02416]
- Tchl_0372: Flagellar motor switch protein FliN [K02417]
- Tchl_0371: Flagellar biosynthesis protein FliO [K02418]
- Tchl_0370: Flagellar biosynthesis protein FliP [K02419]
- Tchl_0369: Flagellar biosynthesis protein FliQ [K02420]
- Tchl_0368: Flagellar biosynthesis protein FliR [K02421]
- Tchl_0436: Flagellar protein FlhE [K03516]
- Tchl_0433: Flagellar biosynthesis protein FlhA [K02400]
- Tchl_0432: Flagellar biosynthesis protein FlhB [K02401]
- Tchl_0356: Flagellar basal-body P-ring formation protein FlgA [K02386]
- Tchl_0357: Flagellar basal-body rod protein FlgB [K02387]
- Tchl_0358: Flagellar basal-body rod protein FlgC [K02388]
- Tchl_0359: Flagellar basal-body rod modification protein FlgD [K02389]
- Tchl_0360: Flagellar hook protein FlgE [K02390]
- Tchl_0361: Flagellar basal-body rod protein FlgF [K02391]
- Tchl_0362: Flagellar basal-body rod protein FlgG [K02392]
- Tchl_0363: Flagellar L-ring protein FlgH [K02393]
- Tchl_0364: Flagellar P-ring protein FlgI [K02394]
- Tchl_0365: Flagellar protein peptidoglycan hydrolase FlgJ [K02395]
- Tchl_0366: Flagellar hook-associated protein FlgK [K02396]
- Tchl_0367: Flagellar hook-associated protein FlgL [K02397]
- Tchl_0403: Flagellar biosynthesis protein FliC [K02406]
- Tchl_0416: Flagellar hook-associated protein FliD [K02407]
- Tchl_0417: Flagellar biosynthesis protein FliS [K02422]
- Tchl_0418: Flagellar biosynthesis protein FliT [K02423]
- Tchl_0423: Flagellar motor rotation protein MotA [K02556]
- Tchl_0424: Flagellar motor rotation protein MotB [K02557]
- Tchl_1710: Flagellar motor rotation protein MotB [K02557]
- Tchl_0355: hypothetical protein [K02398]
- Tchl_0354: Flagellar biosynthesis protein FlgN [K02399]
- Tchl_2001: RNA polymerase sigma factor RpoD [K03086]
- Tchl_0421: Flagellar transcriptional activator FlhD [K02403]
- Tchl_0422: Flagellar transcriptional activator FlhC [K02402]
- Tchl_1531: RNA polymerase sigma-54 factor RpoN [K03092]
- Tchl_0437: RNA polymerase sigma factor for flagellar operon [K02405]
